Organism: Paenirhizobium selenitireducens ATCC BAA-1503. Proteins placed by automatic annotation (unreviewed entries).

Member: phosphogluconate dehydratase (EC 4.2.1.12). Genes: edd (RHIZ70_1033, A0A376ABZ6)
  6-phospho-D-gluconate = 2-dehydro-3-deoxy-6-phospho-D-gluconate + H2O [RHEA:17277]

Pathway: Entner-Doudoroff pathway (carbohydrate metabolism) in Paenirhizobium selenitireducens ATCC BAA-1503.
